Nitrate reduction (assimilation) in Streptomonospora nanhaiensis

Class: Nitrogen metabolism. Proteins placed by automatic annotation (unreviewed entries).

Member: assimilatory sulfite reductase (ferredoxin) (EC 1.8.7.1). Genes: HNR12_000664 (A0A853BII1)
  hydrogen sulfide + 6 oxidized [2Fe-2S]-[ferredoxin] + 3 H2O = sulfite + 6 reduced [2Fe-2S]-[ferredoxin] + 7 H(+) [RHEA:23132]
